Fatty acid activation in Lactobacillus coryniformis subsp coryniformis KCTC 3167 DSM 20001
Subsystem of EMBL GEMs Lactobacillus coryniformis subsp coryniformis KCTC 3167 DSM 20001, a genome-scale metabolic model of Lactobacillus coryniformis subsp coryniformis KCTC 3167 DSM 20001. It holds 3 reactions and 1 gene.
The model file names no subsystems; reactions are grouped by the subsystem or pathway that their identifiers have in BiGG, VMH, KEGG or MetaCyc, so a group may be only a fragment of its pathway.

reaction | equation | compartment | EC | gene rule | PMID
FACOAL160: Fatty acid  CoA ligase  hexadecanoate | ATP + Coenzyme A + Hexadecanoate (n-C16:0) => AMP + Palmitoyl-CoA (n-C16:0CoA) + Diphosphate | cytosol | 6.2.1.3 | WP_010009006.1 | -
FACOAL161: Fatty acid  CoA ligase  hexadecenoate | ATP + Coenzyme A + Hexadecenoate (n-C16:1) => AMP + Hexadecenoyl-CoA (n-C16:1CoA) + Diphosphate | cytosol | - | WP_010009006.1 | -
FACOAL181: Fatty acid  CoA ligase  octadecenoate | ATP + Coenzyme A + Octadecenoate (n-C18:1) => AMP + Octadecenoyl-CoA (n-C18:1CoA) + Diphosphate | cytosol | - | WP_010009006.1 | -